# CDCP1
Organism: Sus scrofa

Receptors in cell-cell communication lists:
1. CD6: listed by ConnectomeDB2025; inferred from the human pair; PMID 28760953, 39455095